EMBL GEMs Shimazuella kribbensis DSM 45090: Nucleotide Salvage Pathway
Organism: Shimazuella kribbensis DSM 45090
81 reactions and 40 genes.
The model file names no subsystems; reactions are grouped by the subsystem or pathway that their identifiers have in BiGG, VMH, KEGG or MetaCyc, so a group may be only a fragment of its pathway.

1. Adenylate kinase, EC 2.7.4.3
   AMP + ATP <=> 2 ADP  (cytosol)
   Genes: WP_028777720.1

2. ATP amine hydrolysis (spontaneous), EC 3.5.4.18
   ATP + H+ + H2O => ITP + Ammonium  (cytosol)
   Genes: none (spontaneous)

3. Nucleoside-triphosphatase (ITP), EC 3.6.1.5
   H2O + ITP => H+ + IDP + Phosphate  (cytosol)
   Genes: WP_028777008.1

4. Nucleoside triphosphate pyrophosphorylase (itp), EC 3.6.1.8
   H2O + ITP => H+ + IMP + Diphosphate  (cytosol)
   Genes: WP_083964246.1

5. Cytosine deaminase, EC 3.5.4.1
   Cytosine + H+ + H2O => Ammonium + Uracil  (cytosol)
   Genes: WP_028778479.1

6. Deoxyuridine phosphorylase, EC 2.4.2.4
   Deoxyuridine + Phosphate <=> 2-Deoxy-D-ribose 1-phosphate + Uracil  (cytosol)
   Genes: WP_028776051.1

7. Purine-nucleoside phosphorylase (Deoxyadenosine), EC 2.4.2.1
   Deoxyadenosine + Phosphate <=> 2-Deoxy-D-ribose 1-phosphate + Adenine  (cytosol)
   Genes: WP_028775696.1

8. Purine-nucleoside phosphorylase (Deoxyguanosine), EC 2.4.2.4
   Deoxyguanosine + Phosphate <=> 2-Deoxy-D-ribose 1-phosphate + Guanine  (cytosol)
   Genes: WP_028775696.1

9. Purine-nucleoside phosphorylase (Deoxyinosine), EC 2.4.2.4
   Deoxyinosine + Phosphate <=> 2-Deoxy-D-ribose 1-phosphate + Hypoxanthine  (cytosol)
   Genes: WP_028775696.1

10. Thymidine phosphorylase, EC 2.4.2.4
   Phosphate + Thymidine <=> 2-Deoxy-D-ribose 1-phosphate + Thymine  (cytosol)
   Genes: WP_028776051.1 or WP_083964145.1

11. Hypoxanthine phosphoribosyltransferase (Hypoxanthine), EC 2.4.2.8
   Hypoxanthine + 5-Phospho-alpha-D-ribose 1-diphosphate => IMP + Diphosphate  (cytosol)
   Genes: WP_083964248.1

12. Purine-nucleoside phosphorylase (Inosine), EC 2.4.2.15
   Inosine + Phosphate <=> Hypoxanthine + Alpha-D-Ribose 1-phosphate  (cytosol)
   Genes: WP_028775696.1

13. Purine-nucleoside phosphorylase (Adenosine), EC 2.4.2.1
   Adenosine + Phosphate <=> Adenine + Alpha-D-Ribose 1-phosphate  (cytosol)
   Genes: WP_028775696.1

14. Adenine deaminase, EC 3.5.4.2
   Adenine + H+ + H2O => Hypoxanthine + Ammonium  (cytosol)
   Genes: WP_028776414.1

15. Adenine phosphoribosyltransferase, EC 2.4.2.8
   Adenine + 5-Phospho-alpha-D-ribose 1-diphosphate => AMP + Diphosphate  (cytosol)
   Genes: WP_028775583.1 or WP_028777587.1

16. Purine-nucleoside phosphorylase (Guanosine), EC 2.4.2.15
   Guanosine + Phosphate <=> Guanine + Alpha-D-Ribose 1-phosphate  (cytosol)
   Genes: WP_028775696.1

17. Guanine deaminase, EC 3.5.4.3
   Guanine + H+ + H2O => Ammonium + Xanthine  (cytosol)
   Genes: WP_028777053.1

18. Purine-nucleoside phosphorylase (Xanthosine), EC 2.4.2.1
   Phosphate + Xanthosine <=> Alpha-D-Ribose 1-phosphate + Xanthine  (cytosol)
   Genes: WP_028775696.1

19. Pyrimidine-nucleoside phosphorylase (uracil), EC 2.4.2.3
   Phosphate + Uridine <=> Alpha-D-Ribose 1-phosphate + Uracil  (cytosol)
   Genes: WP_028776051.1

20. Uracil phosphoribosyltransferase, EC 2.4.2.9
   5-Phospho-alpha-D-ribose 1-diphosphate + Uracil => Diphosphate + UMP  (cytosol)
   Genes: WP_028776576.1 or WP_083964195.1

21. UMP kinase, EC 2.7.4.4
   ATP + UMP <=> ADP + UDP  (cytosol)
   Genes: WP_028775749.1 or WP_028776171.1

22. Xanthine phosphoribosyltransferase, EC 2.4.2.8
   5-Phospho-alpha-D-ribose 1-diphosphate + Xanthine => Diphosphate + Xanthosine 5'-phosphate  (cytosol)
   Genes: WP_028777587.1

23. Guanine phosphoribosyltransferase, EC 2.4.2.8
   Guanine + 5-Phospho-alpha-D-ribose 1-diphosphate => GMP + Diphosphate  (cytosol)
   Genes: WP_028775583.1 or WP_028777587.1 or WP_083964248.1

24. Guanylate kinase (GMP:ATP), EC 2.7.4.8
   ATP + GMP <=> ADP + GDP  (cytosol)
   Genes: WP_028777029.1

25. Cytidine deaminase, EC 3.5.4.5
   Cytidine + H+ + H2O => Ammonium + Uridine  (cytosol)
   Genes: WP_028776050.1

26. Uridine kinase  ATPUridine, EC 2.7.1.48
   ATP + Uridine => ADP + H+ + UMP  (cytosol)
   Genes: WP_028778747.1

27. Uridine kinase (GTP:Uridine), EC 2.7.1.48
   GTP + Uridine => GDP + H+ + UMP  (cytosol)
   Genes: WP_028778747.1

28. ATP:cytidine 5'-phosphotransferase, EC 2.7.1.48
   ATP + Cytidine => ADP + CMP + H+  (cytosol)
   Genes: WP_028778747.1

29. Cytidine kinase (GTP), EC 2.7.1.48
   Cytidine + GTP => CMP + GDP + H+  (cytosol)
   Genes: WP_028778747.1

30. Cytidylate kinase (CMP), EC 2.7.4.25
   ATP + CMP <=> ADP + CDP  (cytosol)
   Genes: WP_028775749.1

31. Nucleoside-diphosphate kinase (ATP:CDP), EC 2.7.4.6
   ATP + CDP <=> ADP + CTP  (cytosol)
   Genes: WP_028775776.1

32. Nucleoside-triphosphatase (CTP), EC 3.6.1.5
   CTP + H2O => CDP + H+ + Phosphate  (cytosol)
   Genes: WP_028777008.1

33. Ribonucleoside-diphosphate reductase (CDP), EC 1.17.4.1
   CDP + Reduced thioredoxin => DCDP + H2O + Oxidized thioredoxin  (cytosol)
   Genes: WP_028777113.1 or WP_028777404.1 or (WP_028775853.1 and WP_037463914.1)

34. Cytidylate kinase (dCMP), EC 2.7.4.25
   ATP + DCMP <=> ADP + DCDP  (cytosol)
   Genes: WP_028775749.1

35. Nucleoside-diphosphate kinase (ATP:dCDP), EC 2.7.4.6
   ATP + DCDP <=> ADP + DCTP  (cytosol)
   Genes: WP_028775776.1

36. DCTP deaminase, EC 3.5.4.13
   DCTP + H+ + H2O => DUTP + Ammonium  (cytosol)
   Genes: WP_028776270.1

37. DUTP diphosphatase, EC 3.6.1.23
   DUTP + H2O => DUMP + H+ + Diphosphate  (cytosol)
   Genes: WP_028776150.1 or WP_028778114.1

38. 5'-nucleotidase (dUMP), EC 3.1.3.89
   DUMP + H2O => Deoxyuridine + Phosphate  (cytosol)
   Genes: WP_083964101.1

39. Thymidylate synthase, EC 2.1.1.45
   DUMP + 5,10-Methylenetetrahydrofolate => 7,8-Dihydrofolate + DTMP  (cytosol)
   Genes: WP_028776811.1

40. DTMP kinase, EC 2.7.4.9
   ATP + DTMP <=> ADP + DTDP  (cytosol)
   Genes: WP_083964244.1

41. Nucleoside-diphosphate kinase (ATP:dTDP), EC 2.7.4.6
   ATP + DTDP <=> ADP + DTTP  (cytosol)
   Genes: WP_028775776.1

42. Nucleoside triphosphate pyrophosphorylase (dttp), EC 3.6.1.19
   DTTP + H2O => DTMP + H+ + Diphosphate  (cytosol)
   Genes: WP_028778114.1 or WP_083964246.1

43. 5'-nucleotidase (dTMP), EC 3.1.3.89
   DTMP + H2O => Phosphate + Thymidine  (cytosol)
   Genes: WP_083964101.1

44. Uridylate kinase (dUMP), EC 2.7.4.9
   ATP + DUMP <=> ADP + DUDP  (cytosol)
   Genes: WP_028775749.1 or WP_028776171.1

45. Nucleoside-diphosphate kinase (ATP:dUDP), EC 2.7.4.6
   ATP + DUDP <=> ADP + DUTP  (cytosol)
   Genes: WP_028775776.1

46. Nucleoside triphosphate pyrophosphorylase (dctp), EC 3.6.1.65
   DCTP + H2O => DCMP + H+ + Diphosphate  (cytosol)
   Genes: WP_028775808.1 or WP_028778114.1 or WP_037463959.1 or WP_083964246.1

47. 5'-nucleotidase (dCMP), EC 3.1.3.89
   DCMP + H2O => Deoxycytidine + Phosphate  (cytosol)
   Genes: WP_083964101.1

48. Deoxycytidine deaminase, EC 3.5.4.5
   Deoxycytidine + H+ + H2O => Deoxyuridine + Ammonium  (cytosol)
   Genes: WP_028776050.1

49. Nucleoside triphosphate pyrophosphorylase (ctp), EC 3.6.1.8
   CTP + H2O => CMP + H+ + Diphosphate  (cytosol)
   Genes: WP_028775808.1 or WP_037463959.1 or WP_083964246.1

50. Ribonucleoside triphosphate reductase  CTP, EC 1.17.4.2
   CTP + Reduced thioredoxin => DCTP + H2O + Oxidized thioredoxin  (cytosol)
   Genes: WP_028776725.1

51. GTP diphosphohydrolase, EC 3.6.1.5
   GTP + 2 H2O => GMP + 2 H+ + 2 Phosphate  (cytosol)
   Genes: WP_028777397.1

52. GTP amine hydrolysis (spontaneous)
   GTP + H+ + H2O => Ammonium + XTP  (cytosol)
   Genes: none (spontaneous)

53. Nucleoside triphosphate pyrophosphorylase (xtp), EC 3.6.1.66
   H2O + XTP => H+ + Diphosphate + Xanthosine 5'-phosphate  (cytosol)
   Genes: WP_028778933.1

54. Inosine hydrolase, EC 3.2.2.8
   H2O + Inosine => Hypoxanthine + D-Ribose  (cytosol)
   Genes: WP_028778034.1 or WP_028778035.1

55. Nucleoside-diphosphate kinase (ATP:GDP), EC 2.7.4.6
   ATP + GDP <=> ADP + GTP  (cytosol)
   Genes: WP_028775776.1

56. Nucleoside-diphosphate kinase (ATP:UDP), EC 2.7.4.6
   ATP + UDP <=> ADP + UTP  (cytosol)
   Genes: WP_028775776.1

57. Nucleoside triphosphate pyrophosphorylase (utp), EC 3.6.1.8
   H2O + UTP => H+ + Diphosphate + UMP  (cytosol)
   Genes: WP_083964246.1

58. Ribonucleoside triphosphate reductase  UTP, EC 1.17.4.2
   Reduced thioredoxin + UTP => DUTP + H2O + Oxidized thioredoxin  (cytosol)
   Genes: WP_028776725.1

59. Nicotinate-nucleotide adenylyltransferase, EC 2.7.7.18
   ATP + H+ + Nicotinate D-ribonucleotide <=> Deamino-NAD+ + Diphosphate  (cytosol)
   Genes: WP_028776309.1

60. Nucleoside-triphosphatase (GTP), EC 3.6.5.6
   GTP + H2O => GDP + H+ + Phosphate  (cytosol)
   Genes: WP_028777008.1

61. Nucleoside triphosphate pyrophosphorylase (gtp), EC 3.6.1.8
   GTP + H2O => GMP + H+ + Diphosphate  (cytosol)
   Genes: WP_028775808.1 or WP_083964246.1

62. Nucleoside triphosphate pyrophosphorylase (atp), EC 3.6.1.8
   ATP + H2O => AMP + H+ + Diphosphate  (cytosol)
   Genes: WP_083964246.1

63. Nucleoside triphosphate tripolyhydrolase
   GTP + H2O => Guanosine + Inorganic triphosphate  (cytosol)
   Genes: WP_028775587.1

64. Ribonucleoside-diphosphate reductase (ADP), EC 1.17.4.1
   ADP + Reduced thioredoxin => DADP + H2O + Oxidized thioredoxin  (cytosol)
   Genes: WP_028777113.1 or WP_028777404.1 or (WP_028775853.1 and WP_037463914.1)

65. Deoxyadenylate kinase, EC 2.7.4.3
   ATP + DAMP <=> ADP + DADP  (cytosol)
   Genes: WP_028777720.1 or WP_051271165.1

66. Nucleoside-diphosphate kinase (ATP:dADP), EC 2.7.4.6
   ATP + DADP <=> ADP + DATP  (cytosol)
   Genes: WP_028775776.1

67. DATP amine hydrolysis (spontaneous)
   DATP + H+ + H2O => DITP + Ammonium  (cytosol)
   Genes: none (spontaneous)

68. Nucleoside triphosphate pyrophosphorylase (ditp), EC 3.6.1.66
   DITP + H2O => DIMP + H+ + Diphosphate  (cytosol)
   Genes: WP_028778933.1 or WP_083964246.1

69. 5'-nucleotidase (dIMP)
   DIMP + H2O => Deoxyinosine + Phosphate  (cytosol)
   Genes: WP_083964101.1

70. Nucleoside triphosphate pyrophosphorylase (datp), EC 3.6.1.19
   DATP + H2O => DAMP + H+ + Diphosphate  (cytosol)
   Genes: WP_083964246.1

71. 5'-nucleotidase (dAMP), EC 3.1.3.89
   DAMP + H2O => Deoxyadenosine + Phosphate  (cytosol)
   Genes: WP_083964101.1

72. Ribonucleoside-diphosphate reductase (GDP), EC 1.17.4.1
   GDP + Reduced thioredoxin => DGDP + H2O + Oxidized thioredoxin  (cytosol)
   Genes: WP_028777113.1 or WP_028777404.1 or (WP_028775853.1 and WP_037463914.1)

73. Deoxyguanylate kinase (dGMP:ATP), EC 2.7.4.8
   ATP + DGMP <=> ADP + DGDP  (cytosol)
   Genes: WP_028777029.1

74. Nucleoside-diphosphate kinase (ATP:dGDP), EC 2.7.4.6
   ATP + DGDP <=> ADP + DGTP  (cytosol)
   Genes: WP_028775776.1

75. Nucleoside triphosphate pyrophosphorylase (dgtp), EC 3.6.1.19
   DGTP + H2O => DGMP + H+ + Diphosphate  (cytosol)
   Genes: WP_028775808.1 or WP_083964246.1

76. 5'-nucleotidase (dGMP), EC 3.1.3.89
   DGMP + H2O => Deoxyguanosine + Phosphate  (cytosol)
   Genes: WP_083964101.1

77. Nucleoside triphosphate tripolyhydrolase, EC 3.1.5.1
   DGTP + H2O => Deoxyguanosine + Inorganic triphosphate  (cytosol)
   Genes: WP_028775587.1

78. Ribonucleoside-diphosphate reductase (UDP), EC 1.17.4.1
   Reduced thioredoxin + UDP => DUDP + H2O + Oxidized thioredoxin  (cytosol)
   Genes: WP_028777113.1 or WP_028777404.1 or (WP_028775853.1 and WP_037463914.1)

79. Ribonucleoside triphosphate reductase  ATP, EC 1.17.4.2
   ATP + Reduced thioredoxin => DATP + H2O + Oxidized thioredoxin  (cytosol)
   Genes: WP_028776725.1

80. Ribonucleoside triphosphate reductase  GTP, EC 1.17.4.2
   GTP + Reduced thioredoxin => DGTP + H2O + Oxidized thioredoxin  (cytosol)
   Genes: WP_028776725.1

81. Xanthosine hydrolase, EC 3.2.2.1
   H2O + Xanthosine => D-Ribose + Xanthine  (cytosol)
   Genes: WP_028778034.1 or WP_028778035.1

Genes: WP_028776414.1, WP_028777720.1, WP_028775583.1, WP_028777587.1, WP_028778479.1, WP_028776050.1, WP_028778747.1, WP_028775749.1, WP_051271165.1, WP_028776270.1, WP_028777029.1, WP_083964244.1, WP_028776051.1, WP_028776150.1, WP_028778114.1, WP_028777397.1, WP_028777053.1, WP_083964248.1, WP_028778034.1, WP_028778035.1, WP_028775776.1, WP_028776309.1, WP_083964101.1, WP_028777008.1, WP_028775808.1, WP_083964246.1, WP_028778933.1, WP_037463959.1, WP_028775587.1, WP_028775696.1, WP_028777113.1, WP_028777404.1, WP_028775853.1, WP_037463914.1, WP_028776725.1, WP_083964145.1, WP_028776811.1, WP_028776171.1, WP_028776576.1, WP_083964195.1